A KEGG organism pathway
Organism: Mucilaginibacter empetricola (Prokaryotes > Bacteria > Bacteroidota > Mucilaginibacter)
Derived from the reference map by orthology, which does not show that the pathway is active here.
Only part of this genome's gene assignments is listed here.

Genes
  uvrB (HDF24_09390): excinuclease ABC subunit B [K03702]

Name of this pathway: Nucleotide excision repair - Mucilaginibacter empetricola
KEGG pathway memp03420
Class: Genetic Information Processing > Replication and repair
